DTDP-L-rhamnose biosynthesis in Granulicella aggregans

Class: Carbohydrate biosynthesis. Proteins placed by automatic annotation (unreviewed entries).

Member: dTDP-4-dehydrorhamnose 3,5-epimerase (EC 5.1.3.13). Genes: HDF16_003237 (A0A7W7ZES4), HDF16_003495 (A0A7W7ZGD9)
  dTDP-4-dehydro-6-deoxy-alpha-D-glucose = dTDP-4-dehydro-beta-L-rhamnose [RHEA:16969]
Member: dTDP-4-dehydrorhamnose reductase (EC 1.1.1.133). Genes: HDF16_001232 (A0A7W7ZB65)
  dTDP-beta-L-rhamnose + NADP(+) = dTDP-4-dehydro-beta-L-rhamnose + NADPH + H(+) [RHEA:21796]
